Abscisic acid homeostasis

Organism: Prunus persica
Source: Plant Reactome R-PPE-9608520; GO: abscisic acid homeostasis (GO:1902265)

Inferred computationally, by protein orthology, from the curated rice pathway; names of forms and residue numbers follow that pathway's proteins.

Part of: Hormone signaling, transport, and metabolism
Contains the pathways:
- Abscisic acid biosynthesis

Genes (sub-pathways included) (4): LOC18773222, LOC18780686, LOC18780753, LOC18785370